Pyridoxine 5'-phosphate biosynthesis in Rhodococcus oxybenzonivorans

Class: Cofactor biosynthesis. Proteins placed by automatic annotation (unreviewed entries).

Sub-pathway: pyridoxine 5'-phosphate from D-erythrose 4-phosphate
Step 3 of 5: phosphoserine transaminase (EC 2.6.1.52). Genes: serC (CBI38_06545, A0A2S2BRM7)
  4-(phosphooxy)-L-threonine + 2-oxoglutarate = (R)-3-hydroxy-2-oxo-4-phosphooxybutanoate + L-glutamate [RHEA:16573]
  O-phospho-L-serine + 2-oxoglutarate = 3-phosphooxypyruvate + L-glutamate [RHEA:14329]
